MCM10: predicted functional interactions
Reactome functional interaction network. Organism: Homo sapiens.

- MCM10 has a predicted functional interaction (classifier score) with ATAD5 (0.94), AUNIP (0.94), BLM (0.97), BRCA1 (0.96), BRIP1 (0.93), CCNE2 (0.90), CDC25A (0.98), CDC25C (0.89), CDK1 (0.97), CHAF1A (0.94), CHAF1B (0.92), CHEK1 (0.92), DNA2 (0.93), DSCC1 (0.91), DTL (0.96), E2F7 (0.93), EME1 (0.90), ESCO2 (0.88), EXO1 (0.98), FAM111B (0.92), FAM83D (0.89), FANCA (0.93), FANCB (0.91), FANCD2 (0.95), FANCG (0.89), FANCI (0.97), FBXO5 (0.96), FEN1 (0.92), FOXM1 (0.98), GINS1 (0.98), GINS2 (0.97), GINS3 (0.94), GINS4 (0.98), H3-3A (0.89), HROB (0.90), MASTL (0.90), MCMBP (0.95), MELK (0.97), MKI67 (0.95), MMS22L (0.90), MSH6 (0.91), NEIL3 (0.94), PARPBP (0.94), PCNA (0.90), POLD1 (0.93), POLD3 (0.88), POLQ (0.95), PTTG1 (0.89), RAD18 (0.91), RAD51 (0.98), RAD51AP1 (0.97), RAD54L (0.97), RECQL4 (0.96), RFC3 (0.95), RFC4 (0.96), RFC5 (0.95), RMI2 (0.94), SIRT1 (0.89), SSRP1 (0.90), TICRR (0.96), TIMELESS (0.97), TONSL (0.90), TOP2A (0.96), TOPBP1 (0.95), UBE2T (0.94), UHRF1 (0.94), USP1 (0.88), VRK1 (0.93), WDR76 (0.94), XRCC2 (0.94).